Organism: Chenopodium quinoa
Source: MapMan bin assignment (PLAZA 5.0)

Genes assigned to this bin (2):
- AUR62020098
- LOC110688299 (ATP-dependent zinc metalloprotease FTSH 7, chloroplastic-like)

MapMan bin: Protein homeostasis > proteolysis > metallopeptidase activities > FtsH endopeptidase activities > FtsH plastidial protease complexes > component FtsH7/9
Identifier: 19.4.5.8.2.2
Parent bin: Protein homeostasis > proteolysis > metallopeptidase activities > FtsH endopeptidase activities > FtsH plastidial protease complexes
